L-leucine biosynthesis in Photobacterium aquae

Class: Amino-acid biosynthesis. Proteins placed by automatic annotation (unreviewed entries).

Sub-pathway: L-leucine from 3-methyl-2-oxobutanoate
Step 1 of 4: 2-isopropylmalate synthase (EC 2.3.3.13). Genes: leuA (ABT56_21275, A0A0J1GSI8)
  3-methyl-2-oxobutanoate + acetyl-CoA + H2O = (2S)-2-isopropylmalate + CoA + H(+) [RHEA:21524]
Step 2 of 4: 3-isopropylmalate dehydratase (EC 4.2.1.33). Genes: leuC (ABT56_21285, A0A0J1GRX5), leuD (ABT56_21290, A0A0J1JK36)
  (2R,3S)-3-isopropylmalate = (2S)-2-isopropylmalate [RHEA:32287]
Step 3 of 4: 3-isopropylmalate dehydrogenase (EC 1.1.1.85). Genes: leuB (ABT56_21280, A0A0J1GRQ9)
  (2R,3S)-3-isopropylmalate + NAD(+) = 4-methyl-2-oxopentanoate + CO2 + NADH [RHEA:32271]
Step 4 of 4: branched-chain-amino-acid transaminase (EC 2.6.1.42). Genes: ilvE (ABT56_20380, A0A0J1JM48)
  L-valine + 2-oxoglutarate = 3-methyl-2-oxobutanoate + L-glutamate [RHEA:24813]
  L-leucine + 2-oxoglutarate = 4-methyl-2-oxopentanoate + L-glutamate [RHEA:18321]
  L-isoleucine + 2-oxoglutarate = (S)-3-methyl-2-oxopentanoate + L-glutamate [RHEA:24801]
